Entner-Doudoroff pathway in Glaciimonas soli

Class: Carbohydrate metabolism. Proteins placed by automatic annotation (unreviewed entries).

Member: phosphogluconate dehydratase (EC 4.2.1.12). Genes: edd (GEV47_12260, A0A843YVC6)
  6-phospho-D-gluconate = 2-dehydro-3-deoxy-6-phospho-D-gluconate + H2O [RHEA:17277]
